Organism: Salvia miltiorrhiza Bunge
Source: RedsageCyc enzyme list, placed on PMN pathways by enzyme name (computationally predicted pathway/genome database)

Steps:
1. acetyl-CoA + a [carboxyl-carrier protein dimer]-N6-carboxybiotinyl-L-lysine => malonyl-CoA + a [biotin carboxyl-carrier-protein dimer]-N6-biotinyl-L-lysine (EC 2.1.3.15)
   no enzyme is linked to this step in the database
2. malonyl-CoA + a soluble [acyl-carrier protein] => coenzyme A + a malonyl-[acp] (EC 2.3.1.39)
   enzyme: [acyl-carrier-protein] S-malonyltransferase, encoded by SMIL_00022414
3. acetyl-CoA + a malonyl-[acp] + H+ => an acetoacetyl-[acp] + coenzyme A + CO2 (EC 2.3.1.180)
   enzyme: beta-ketoacyl-ACP synthase, encoded by SMIL_00004145, SMIL_00010979, SMIL_00019455, SMIL_00017674, SMIL_00019622, SMIL_00015479

Genes (7): SMIL_00022414, SMIL_00004145, SMIL_00010979, SMIL_00019455, SMIL_00017674, SMIL_00019622, SMIL_00015479

Pathway name: fatty acid biosynthesis initiation I

Identifier: PWY-4381
Synonyms: de novo fatty acid biosynthesis, initial reactions; fatty acid biosynthesis initiation (bacteria and plants)
Pathway class: Fatty Acid Biosynthesis Initiation
Part of: superpathway of fatty acid biosynthesis II (plant)
Linked pathways: an acetoacetyl-[acp] -> palmitate biosynthesis II (bacteria and plants) -> fatty acid elongation -- saturated; acetyl-CoA -> pyruvate decarboxylation to acetyl CoA
Evidence in the reference record: experimental

Summary (from the reference record of this pathway):
Plant fatty acids are synthesized mainly in leaf mesophyll cells, seeds, and oil-accumulating fruits. The process occurs mainly in plastids, although mitochondria are also capable of synthesizing fatty acids [PMID 14660674]. The initial condensation of an acetyl group and a malonyl group to give rise to acetoacetyl-ACP is carried out by the condensing enzyme β-ketoacyl-[acp] synthase III. This plant enzyme specifically uses a malonyl-[acp] and acetyl-CoA. There is no evidence for the existence of a other enzymes capable of using acetyl-ACP, as seen in bacteria (see superpathway of fatty acid biosynthesis initiation) [PMID 12624762]. acetyl-CoA carboxylase complex is the controlling point for the flux of carbon into lipids. It is a biotin-containing multi-enzyme complex with two activities, biotin carboxylase and carboxyl transferase, catalyzing two half reactions condensing HCO3- with acetyl-CoA to yield malonyl-CoA: 1) a [biotin carboxyl-carrier-protein dimer]-N6-biotinyl-L-lysine + hydrogen carbonate + ATP => phosphate + a [carboxyl-carrier protein dimer]-N6-carboxybiotinyl-L-lysine + ADP + H+ (biotin carboxylase) 2) acetyl-CoA + a [carboxyl-carrier protein dimer]-N6-carboxybiotinyl-L-lysine => malonyl-CoA + a [biotin carboxyl-carrier-protein dimer]-N6-biotinyl-L-lysine (carboxyl transferase) Plants generally have two isoforms of acetyl-CoA carboxylase, the heteromeric form and the homomeric form. The heteromeric form (seen here) is plastid-localized and is involved in fatty acid biosynthesis. The homomeric form is cytosolic and is involved in very-long-chain fatty acid biosynthesis and synthesis of flavonoids.
